Organism: Punica granatum
Source: MapMan bin assignment (PLAZA 5.0)

Genes assigned to this bin (1):
- PGR031G0586

MapMan bin: Nucleotide metabolism > pyrimidines > de novo biosynthesis > UMP synthase
Identifier: 6.2.1.5
Parent bin: Nucleotide metabolism > pyrimidines > de novo biosynthesis
